Isomerases: intramolecular oxidoreductases (EC 5.3) in the metabolic network rhea_PYRFU of Pyrococcus furiosus (strain ATCC 43587 / DSM 3638 / JCM 8422 / Vc1)

- isopentenyl-diphosphate Delta-isomerase: dimethylallyl diphosphate <=> isopentenyl diphosphate [generic compartment 1]. Genes: fni. EC 5.3.3.2
- phosphoribosylanthranilate isomerase: 1-(2-carboxyphenylamino)-1-deoxy-D-ribulose 5-phosphate <=> N-(5-phospho-beta-D-ribosyl)anthranilate [generic compartment 1]. Genes: PF_RS08620. EC 5.3.1.24
- 1-(5-phosphoribosyl)-5-[(5-phosphoribosylamino)methylideneamino]imidazole-4-carboxamide isomerase: 1-(5-phospho-beta-D-ribosyl)-5-[(5-phospho-beta-D-ribosylamino)methylideneamino]imidazole-4-carboxamide <=> 5-[(5-phospho-1-deoxy-D-ribulos-1-ylimino)methylamino]-1-(5-phospho-beta-D-ribosyl)imidazole-4-carboxamide [generic compartment 1]. Genes: hisA. EC 5.3.1.16
- S-methyl-5-thioribose-1-phosphate isomerase: 5-(methylsulfanyl)-alpha-D-ribose 1-phosphate <=> 5-(methylsulfanyl)-D-ribulose 1-phosphate [generic compartment 1]. Genes: mtnA. EC 5.3.1.23
- ribose-1,5-bisphosphate isomerase: D-ribulose 1,5-bisphosphate <=> alpha-D-ribose 1,5-bisphosphate [generic compartment 1]. Genes: PF_RS00605. EC 5.3.1.29
- glucose-6-phosphate isomerase: alpha-D-glucose 6-phosphate <=> beta-D-fructose 6-phosphate [generic compartment 1]. Genes: pgiA. EC 5.3.1.9
- ribose-5-phosphate isomerase: aldehydo-D-ribose 5-phosphate <=> D-ribulose 5-phosphate [generic compartment 1]. Genes: rpiA. EC 5.3.1.6
- triose-phosphate isomerase: D-glyceraldehyde 3-phosphate <=> dihydroxyacetone phosphate [generic compartment 1]. Genes: tpiA. EC 5.3.1.1
